One subsystem of AGORA2 Methyloversatilis universalis EHg5, a genome-scale metabolic model of Methyloversatilis universalis EHg5, version 2.01: 18 reactions and 3 genes.
Reactions are grouped by the subsystem they have in other AGORA2 strains.

1. Hydrolysis of L-alanyl-L-aspartate, EC 3.4.11.23
   L-alanyl-L-aspartate + H2O <=> L-alanine + L-aspartate  (cytoplasm)
   Genes: METUNV2_RS0110065 or METUNV2_RS0114435 or METUNV2_RS0105015

2. Hydrolysis of L-alanyl-L-glutamine, EC 3.4.11.23
   L-alanyl-L-glutamine + H2O <=> L-alanine + L-glutamine  (cytoplasm)
   Genes: METUNV2_RS0110065 or METUNV2_RS0114435 or METUNV2_RS0105015

3. Hydrolysis of L-alanyl-L-glutamate, EC 3.4.11.23
   L-alanyl-L-glutamate + H2O <=> L-alanine + L-glutamate  (cytoplasm)
   Genes: METUNV2_RS0110065 or METUNV2_RS0114435 or METUNV2_RS0105015

4. Hydrolysis of L-alanylglycine, EC 3.4.11.23
   L-alanylglycine + H2O <=> L-alanine + Glycine  (cytoplasm)
   Genes: METUNV2_RS0110065 or METUNV2_RS0114435 or METUNV2_RS0105015

5. Hydrolysis of L-alanyl-L-histidine, EC 3.4.11.23
   L-alanyl-L-histidine + H2O <=> L-alanine + L-histidine  (cytoplasm)
   Genes: METUNV2_RS0110065 or METUNV2_RS0114435 or METUNV2_RS0105015

6. Hydrolysis of L-alanyl-L-leucine, EC 3.4.11.23
   L-alanyl-L-leucine + H2O <=> L-alanine + L-leucine  (cytoplasm)
   Genes: METUNV2_RS0110065 or METUNV2_RS0114435 or METUNV2_RS0105015

7. Hydrolysis of L-alanyl-L-threonine, EC 3.4.11.23
   L-alanyl-L-threonine + H2O <=> L-alanine + L-threonine  (cytoplasm)
   Genes: METUNV2_RS0110065 or METUNV2_RS0114435 or METUNV2_RS0105015

8. Hydrolysis of L-methionyl-L-alanine, EC 3.4.11.23
   H2O + L-methionyl-L-alanine <=> L-alanine + L-methionine  (cytoplasm)
   Genes: METUNV2_RS0110065 or METUNV2_RS0114435 or METUNV2_RS0105015

9. Hydrolysis of Glycyl-L-methionine, EC 3.4.11.23
   Glycyl-L-methionine + H2O <=> Glycine + L-methionine  (cytoplasm)
   Genes: METUNV2_RS0110065 or METUNV2_RS0114435 or METUNV2_RS0105015

10. Hydrolysis of Glycyl-L-asparagine, EC 3.4.11.23
   Glycyl-L-asparagine + H2O <=> L-asparagine + Glycine  (cytoplasm)
   Genes: METUNV2_RS0110065 or METUNV2_RS0114435 or METUNV2_RS0105015

11. Hydrolysis of Glycyl-L-aspartate, EC 3.4.11.23
   Glycyl-L-aspartate + H2O <=> L-aspartate + Glycine  (cytoplasm)
   Genes: METUNV2_RS0110065 or METUNV2_RS0114435 or METUNV2_RS0105015

12. Hydrolysis of Glycyl-L-glutamine, EC 3.4.11.23
   Glycyl-L-glutamine + H2O <=> L-glutamine + Glycine  (cytoplasm)
   Genes: METUNV2_RS0110065 or METUNV2_RS0114435 or METUNV2_RS0105015

13. Hydrolysis of Glycyl-L-glutamate, EC 3.4.11.23
   Glycyl-L-glutamate + H2O <=> L-glutamate + Glycine  (cytoplasm)
   Genes: METUNV2_RS0110065 or METUNV2_RS0114435 or METUNV2_RS0105015

14. Hydrolysis of Glycylleucine, EC 3.4.11.2
   Glycylleucine + H2O <=> Glycine + L-leucine  (cytoplasm)
   Genes: METUNV2_RS0110065 or METUNV2_RS0114435 or METUNV2_RS0105015

15. Hydrolysis of Glycylphenylalanine, EC 3.4.11.2
   Glycylphenylalanine + H2O <=> Glycine + L-phenylalanine  (cytoplasm)
   Genes: METUNV2_RS0110065 or METUNV2_RS0114435 or METUNV2_RS0105015

16. Hydrolysis of Prolylglycine, EC 3.4.13.18
   Glycylproline + H2O <=> Glycine + L-proline  (cytoplasm)
   Genes: METUNV2_RS0110065 or METUNV2_RS0114435 or METUNV2_RS0105015

17. Hydrolysis of Glycyl-L-tyrosine, EC 3.4.11.23
   Glycyl-L-tyrosine + H2O <=> Glycine + L-tyrosine  (cytoplasm)
   Genes: METUNV2_RS0110065 or METUNV2_RS0114435 or METUNV2_RS0105015

18. Gly-Cys aminopeptidase
   Gly-Cys + H2O => L-cysteine + Glycine  (cytoplasm)
   Genes: METUNV2_RS0110065 or METUNV2_RS0114435 or METUNV2_RS0105015

Subsystem: Peptide metabolism